Organism: Actinobacillus indolicus. Proteins placed by automatic annotation (unreviewed entries).

Member: aconitate hydratase (EC 4.2.1.3); 2-methylisocitrate dehydratase (EC 4.2.1.99). Genes: acnB (EXH44_00405, A0A4P7CD93)
  citrate = D-threo-isocitrate [RHEA:10336]
  (2S,3R)-3-hydroxybutane-1,2,3-tricarboxylate = 2-methyl-cis-aconitate + H2O [RHEA:17941]

Pathway: propanoate degradation (organic acid metabolism) in Actinobacillus indolicus.
